MapMan bin: RNA biosynthesis > DNA-dependent RNA polymerase (Pol) complexes
Species: Fragaria vesca
Database: MapMan bin assignment (PLAZA 5.0)
Identifier: 15.1
Parent bin: RNA biosynthesis
Child terms with annotated genes: RNA biosynthesis > DNA-dependent RNA polymerase (Pol) complexes > Pol I catalytic components (5); RNA biosynthesis > DNA-dependent RNA polymerase (Pol) complexes > Pol II catalytic components (2); RNA biosynthesis > DNA-dependent RNA polymerase (Pol) complexes > Pol III catalytic components (3); RNA biosynthesis > DNA-dependent RNA polymerase (Pol) complexes > Pol IV catalytic components (2); RNA biosynthesis > DNA-dependent RNA polymerase (Pol) complexes > Pol V catalytic components (2); RNA biosynthesis > DNA-dependent RNA polymerase (Pol) complexes > Pol I-V shared regulatory components (23)

RNA biosynthesis > DNA-dependent RNA polymerase (Pol) complexes > Pol I catalytic components (5):
- FvH4_5g34330
- FvH4_5g25870
- FvH4_6g23210
- FvH4_5g35030
- FvH4_7g07420

RNA biosynthesis > DNA-dependent RNA polymerase (Pol) complexes > Pol II catalytic components (2):
- FvH4_1g11070
- FvH4_3g09270

RNA biosynthesis > DNA-dependent RNA polymerase (Pol) complexes > Pol III catalytic components (3):
- FvH4_5g31720
- FvH4_3g34290
- FvH4_7g03930

RNA biosynthesis > DNA-dependent RNA polymerase (Pol) complexes > Pol IV catalytic components (2):
FvH4_1g06870, FvH4_5g01400

RNA biosynthesis > DNA-dependent RNA polymerase (Pol) complexes > Pol V catalytic components (2):
- FvH4_1g06870
- FvH4_7g03040

RNA biosynthesis > DNA-dependent RNA polymerase (Pol) complexes > Pol I-V shared regulatory components (23):
FvH4_1g22750, FvH4_2g05450, FvH4_2g07830, FvH4_2g14180, FvH4_2g24550, FvH4_3g00201, FvH4_3g15650, FvH4_3g22950, FvH4_4g02510, FvH4_4g02560, FvH4_4g02580, FvH4_4g12050, FvH4_4g19480, FvH4_4g32930, FvH4_5g18480, FvH4_5g21560, FvH4_6g25210, FvH4_6g26920, FvH4_6g26980, FvH4_7g02710, FvH4_7g05580, FvH4_7g06540, FvH4_7g09301
